Organism: Solanum tuberosum
Source: MapMan bin assignment (PLAZA 5.0)

Genes assigned to this bin (18):
LOC102604957, LOC102601750, LOC102603326, LOC102604229, LOC102605143, LOC102586208, LOC102577800, LOC102583631, PGSC0003DMG400001314, LOC102593648, LOC102583372, PGSC0003DMG400003003, LOC102597478, LOC102592309, LOC102577553, LOC102586223, LOC102588892, LOC102580115

MapMan bin: Protein homeostasis > ubiquitin-proteasome system > ubiquitin-fold protein conjugation > ubiquitin conjugation (ubiquitylation) > ubiquitin-conjugating E2 protein (UBC)
Identifier: 19.2.2.1.3
Parent bin: Protein homeostasis > ubiquitin-proteasome system > ubiquitin-fold protein conjugation > ubiquitin conjugation (ubiquitylation)
